EMBL GEMs Cryobacterium flavum CGMCC 1 11215: Folate Metabolism
Organism: Cryobacterium flavum CGMCC 1 11215
12 reactions and 10 genes.
The model file names no subsystems; reactions are grouped by the subsystem or pathway that their identifiers have in BiGG, VMH, KEGG or MetaCyc, so a group may be only a fragment of its pathway.

- NADPH + Folate => 7,8-Dihydrofolate + NADP+ in the cytosol. Folate reductase (EC 1.5.1.3), encoded by WP_092340927.1.
- Glycolaldehyde + H2O + NAD+ => Glycolate + 2 H+ + NADH in the cytosol. Glycolaldehyde dehydrogenase (EC 1.2.1.21), encoded by WP_092340947.1.
- ATP + 2 Amino 4 hydroxy 6 hydroxymethyl 7 8 dihydropteridine => AMP + H+ + 2 Amino 4 hydroxy 6 hydroxymethyl 7 8 dihydropteridine diphosphate in the cytosol. 2-amino-4-hydroxy-6-hydroxymethyldihydropteridine diphosphokinase, encoded by WP_092341776.1.
- 4-Aminobenzoate + 2 Amino 4 hydroxy 6 hydroxymethyl 7 8 dihydropteridine diphosphate => Dihydropteroate + Diphosphate in the cytosol. Dihydropteroate synthase (EC 2.5.1.15), encoded by WP_092341774.1 or WP_092341776.1 or WP_092341856.1.
- 5,10-Methylenetetrahydrofolate + NADP+ <=> 5,10-Methenyltetrahydrofolate + NADPH in the cytosol. Methylenetetrahydrofolate dehydrogenase (NADP) (EC 1.5.1.5), encoded by WP_092339260.1.
- H2O + 5,10-Methenyltetrahydrofolate <=> 10-Formyltetrahydrofolate + H+ in the cytosol. Methenyltetrahydrofolate cyclohydrolase (EC 3.5.4.9), encoded by WP_092339260.1.
- 10-Formyltetrahydrofolate + H2O => Formate + H+ + 5,6,7,8-Tetrahydrofolate in the cytosol. Formyltetrahydrofolate deformylase (EC 3.5.1.10), encoded by WP_092339282.1.
- H2O + 5,10-Methenyltetrahydrofolate => 5-Formyltetrahydrofolate + H+ in the cytosol. Tetrahydrofolate aminomethyltransferase (EC 2.1.2.10), no gene assigned.
- 5-Formyltetrahydrofolate + H+ => H2O + 5,10-Methenyltetrahydrofolate in the cytosol. Aminomethyltransferase (EC 2.1.2.10), encoded by WP_092340727.1.
- 5-Formyltetrahydrofolate + ATP => ADP + 5,10-Methenyltetrahydrofolate + Phosphate in the cytosol. 5 formethyltetrahydrofolate cyclo ligase (EC 6.3.3.2), encoded by WP_092341571.1.
- 5,10-Methylenetetrahydrofolate + NAD+ => 5,10-Methenyltetrahydrofolate + NADH in the cytosol. Methylenetetrahydrofolate dehydrogenase  NAD (EC 1.5.1.15), encoded by WP_092339260.1.
- 2 H+ + 5,10-Methylenetetrahydrofolate + NADPH => 5-Methyltetrahydrofolate + NADP+ in the cytosol. 5 10 methylenetetrahydrofolatereductase  NADPH (EC 1.5.1.20), encoded by WP_092341042.1.